icosapentaenoate biosynthesis II (6-desaturase, mammals) in Saccharina japonica
Subsystem of sjapgem S.japonica carotenoid curated, a genome-scale metabolic model of Saccharina japonica. It holds 4 reactions and 10 genes.

- α-linolenate + CoA + ATP → α-linolenoyl-CoA + diphosphate + AMP in the cytosol. long-chain fatty acid-CoA ligase, encoded by (SJ03650) or (SJ13972) or (SJ08691) or (SJ08692) or (SJ05591) or (SJ08690).
- 2 a ferrocytochrome b5 + α-linolenoyl-CoA + 2 H+ + oxygen → 2 a ferricytochrome b5 + stearidonoyl-CoA + 2 H2O in the cytosol. α-linolenoyl-CoA Δ6-desaturase, encoded by SJ05483.
- 3-oxo-icosatetraenoyl-CoA + H+ + NAD(P)H → (8Z,11Z,14Z,17Z)-3-hydroxy-icosa-8,11,14,17-tetraenoyl-CoA + NAD(P)+ in the cytosol. RXN-16020, encoded by SJ06969.
- (8Z,11Z,14Z,17Z)-3-hydroxy-icosa-8,11,14,17-tetraenoyl-CoA → (2E,8Z,11Z,14Z,17Z)-icosa-2,8,11,14,17-pentaenoyl-CoA + H2O in the cytosol. RXN-16021, encoded by (SJ06882) or (SJ00783).